Organism: Corynebacterium kalinowskii. Proteins placed by automatic annotation (unreviewed entries).

Sub-pathway: heme O from protoheme
Step 1 of 1: heme o synthase (EC 2.5.1.141). Genes: ctaB (CKALI_06005, A0A6B8VXP1)
  heme b + (2E,6E)-farnesyl diphosphate + H2O = Fe(II)-heme o + diphosphate [RHEA:28070]

Pathway: heme O biosynthesis (porphyrin-containing compound metabolism) in Corynebacterium kalinowskii.
